L-methionine biosynthesis via de novo pathway in Hippea maritima DSM 10411

Class: Amino-acid biosynthesis. Proteins placed by automatic annotation (unreviewed entries).

Sub-pathway: L-homoserine from L-aspartate
Step 1 of 3: aspartate kinase (EC 2.7.2.4). Genes: Hipma_0032 (F2LWN7)
  L-aspartate + ATP = 4-phospho-L-aspartate + ADP [RHEA:23776]
Step 2 of 3: aspartate-semialdehyde dehydrogenase (EC 1.2.1.11). Genes: asd (Hipma_1109, F2LWG6)
  L-aspartate 4-semialdehyde + phosphate + NADP(+) = 4-phospho-L-aspartate + NADPH + H(+) [RHEA:24284]
Step 3 of 3: homoserine dehydrogenase (EC 1.1.1.3). Genes: Hipma_0861 (F2LVP7)
  L-homoserine + NADP(+) = L-aspartate 4-semialdehyde + NADPH + H(+) [RHEA:15761]

Sub-pathway: L-methionine from L-homocysteine (MetH route)
Step 1 of 1: methionine synthase (EC 2.1.1.13). Genes: Hipma_0948 (F2LVY3)
  (6S)-5-methyl-5,6,7,8-tetrahydrofolate + L-homocysteine = (6S)-5,6,7,8-tetrahydrofolate + L-methionine [RHEA:11172]
